Fatty acid degradation - Ostrea edulis (European flat oyster)
KEGG pathway oed00071
Organism: Ostrea edulis (European flat oyster) (Eukaryotes > Animals > other Protostomes > Mollusks)
Derived from the reference map by orthology, which does not show that the pathway is active here.
Class: Metabolism > Lipid metabolism

beta-Oxidation (module M00087, complete in this genome):
(1) Palmitoyl-CoA => trans-Hexadec-2-enoyl-CoA. Palmitoyl-CoA + FAD <=> trans-Hexadec-2-enoyl-CoA + FADH2 (R01279, EC 1.3.3.6, 1.3.8.7, 1.3.8.8, 1.3.8.9). Catalysed by acyl-CoA oxidase: 125646276, 125654647, 125664956, 125683853, 125683854, 125683855; acyl-CoA dehydrogenase: 125681337; long-chain-acyl-CoA dehydrogenase: 125646285; very long chain acyl-CoA dehydrogenase: 125659500.
(2) trans-Hexadec-2-enoyl-CoA <=> (S)-3-Hydroxyhexadecanoyl-CoA. (S)-3-Hydroxyhexadecanoyl-CoA <=> trans-Hexadec-2-enoyl-CoA + H2O (R04738, EC 4.2.1.17). Catalysed by enoyl-CoA hydratase: 125668655; enoyl-CoA hydratase / 3-hydroxyacyl-CoA dehydrogenase / 3,2-trans-enoyl-CoA isomerase: 125665228; enoyl-CoA hydratase / long-chain 3-hydroxyacyl-CoA dehydrogenase: 130054403.
(3) (S)-3-Hydroxyhexadecanoyl-CoA <=> 3-Oxopalmitoyl-CoA. (S)-3-Hydroxyhexadecanoyl-CoA + NAD+ <=> 3-Oxopalmitoyl-CoA + NADH + H+ (R04737, EC 1.1.1.211, 1.1.1.35). Catalysed by 3-hydroxyacyl-CoA dehydrogenase: 125670316; enoyl-CoA hydratase / 3-hydroxyacyl-CoA dehydrogenase / 3,2-trans-enoyl-CoA isomerase: 125665228; enoyl-CoA hydratase / long-chain 3-hydroxyacyl-CoA dehydrogenase: 130054403.
(4) 3-Oxopalmitoyl-CoA <=> Tetradecanoyl-CoA + Acetyl-CoA. Tetradecanoyl-CoA + Acetyl-CoA <=> CoA + 3-Oxopalmitoyl-CoA (R03991, EC 2.3.1.16). Catalysed by acetyl-CoA acyltransferase 2: 125648424; acetyl-CoA acyltransferase: 125668231; acetyl-CoA acyltransferase 1: 125665909.
(5) Tetradecanoyl-CoA => trans-Tetradec-2-enoyl-CoA. Tetradecanoyl-CoA + FAD <=> trans-Tetradec-2-enoyl-CoA + FADH2 (R03990, EC 1.3.3.6, 1.3.8.7, 1.3.8.8, 1.3.8.9). Catalysed by acyl-CoA oxidase: 125646276, 125654647, 125664956, 125683853, 125683854, 125683855; acyl-CoA dehydrogenase: 125681337; long-chain-acyl-CoA dehydrogenase: 125646285; very long chain acyl-CoA dehydrogenase: 125659500.
(6) trans-Tetradec-2-enoyl-CoA <=> (S)-3-Hydroxytetradecanoyl-CoA. (S)-3-Hydroxytetradecanoyl-CoA <=> trans-Tetradec-2-enoyl-CoA + H2O (R04740, EC 4.2.1.17). Catalysed by enoyl-CoA hydratase: 125668655; enoyl-CoA hydratase / 3-hydroxyacyl-CoA dehydrogenase / 3,2-trans-enoyl-CoA isomerase: 125665228; enoyl-CoA hydratase / long-chain 3-hydroxyacyl-CoA dehydrogenase: 130054403.
(7) (S)-3-Hydroxytetradecanoyl-CoA <=> 3-Oxotetradecanoyl-CoA. (S)-3-Hydroxytetradecanoyl-CoA + NAD+ <=> 3-Oxotetradecanoyl-CoA + NADH (R04739, EC 1.1.1.211, 1.1.1.35). Catalysed by 3-hydroxyacyl-CoA dehydrogenase: 125670316; enoyl-CoA hydratase / 3-hydroxyacyl-CoA dehydrogenase / 3,2-trans-enoyl-CoA isomerase: 125665228; enoyl-CoA hydratase / long-chain 3-hydroxyacyl-CoA dehydrogenase: 130054403.
(8) 3-Oxotetradecanoyl-CoA <=> Lauroyl-CoA + Acetyl-CoA. Lauroyl-CoA + Acetyl-CoA <=> CoA + 3-Oxotetradecanoyl-CoA (R03858, EC 2.3.1.16). Catalysed by acetyl-CoA acyltransferase 2: 125648424; acetyl-CoA acyltransferase: 125668231; acetyl-CoA acyltransferase 1: 125665909.
(9) Lauroyl-CoA => 2-trans-Dodecenoyl-CoA. Lauroyl-CoA + FAD <=> 2-trans-Dodecenoyl-CoA + FADH2 (R03857, EC 1.3.3.6, 1.3.8.7, 1.3.8.8). Catalysed by acyl-CoA oxidase: 125646276, 125654647, 125664956, 125683853, 125683854, 125683855; acyl-CoA dehydrogenase: 125681337; long-chain-acyl-CoA dehydrogenase: 125646285.
(10) 2-trans-Dodecenoyl-CoA <=> (S)-3-Hydroxydodecanoyl-CoA. (S)-3-Hydroxydodecanoyl-CoA <=> 2-trans-Dodecenoyl-CoA + H2O (R04170, EC 4.2.1.17). Catalysed by enoyl-CoA hydratase: 125668655; enoyl-CoA hydratase / 3-hydroxyacyl-CoA dehydrogenase / 3,2-trans-enoyl-CoA isomerase: 125665228; enoyl-CoA hydratase / long-chain 3-hydroxyacyl-CoA dehydrogenase: 130054403.
(11) (S)-3-Hydroxydodecanoyl-CoA <=> 3-Oxododecanoyl-CoA. (S)-3-Hydroxydodecanoyl-CoA + NAD+ <=> 3-Oxododecanoyl-CoA + NADH + H+ (R04741, EC 1.1.1.211, 1.1.1.35). Catalysed by 3-hydroxyacyl-CoA dehydrogenase: 125670316; enoyl-CoA hydratase / 3-hydroxyacyl-CoA dehydrogenase / 3,2-trans-enoyl-CoA isomerase: 125665228; enoyl-CoA hydratase / long-chain 3-hydroxyacyl-CoA dehydrogenase: 130054403.
(12) 3-Oxododecanoyl-CoA <=> Decanoyl-CoA + Acetyl-CoA. Decanoyl-CoA + Acetyl-CoA <=> CoA + 3-Oxododecanoyl-CoA (R04742, EC 2.3.1.16). Catalysed by acetyl-CoA acyltransferase 2: 125648424; acetyl-CoA acyltransferase: 125668231; acetyl-CoA acyltransferase 1: 125665909.
(13) Decanoyl-CoA => trans-Dec-2-enoyl-CoA. Decanoyl-CoA + FAD <=> trans-Dec-2-enoyl-CoA + FADH2 (R04754, EC 1.3.3.6, 1.3.8.7, 1.3.8.8). Catalysed by acyl-CoA oxidase: 125646276, 125654647, 125664956, 125683853, 125683854, 125683855; acyl-CoA dehydrogenase: 125681337; long-chain-acyl-CoA dehydrogenase: 125646285.
(14) trans-Dec-2-enoyl-CoA <=> (S)-Hydroxydecanoyl-CoA. (S)-Hydroxydecanoyl-CoA <=> trans-Dec-2-enoyl-CoA + H2O (R04744, EC 4.2.1.17). Catalysed by enoyl-CoA hydratase: 125668655; enoyl-CoA hydratase / 3-hydroxyacyl-CoA dehydrogenase / 3,2-trans-enoyl-CoA isomerase: 125665228; enoyl-CoA hydratase / long-chain 3-hydroxyacyl-CoA dehydrogenase: 130054403.
(15) (S)-Hydroxydecanoyl-CoA <=> 3-Oxodecanoyl-CoA. (S)-Hydroxydecanoyl-CoA + NAD+ <=> 3-Oxodecanoyl-CoA + NADH + H+ (R04743, EC 1.1.1.211, 1.1.1.35). Catalysed by 3-hydroxyacyl-CoA dehydrogenase: 125670316; enoyl-CoA hydratase / 3-hydroxyacyl-CoA dehydrogenase / 3,2-trans-enoyl-CoA isomerase: 125665228; enoyl-CoA hydratase / long-chain 3-hydroxyacyl-CoA dehydrogenase: 130054403.
(16) 3-Oxodecanoyl-CoA <=> Octanoyl-CoA + Acetyl-CoA. Octanoyl-CoA + Acetyl-CoA <=> CoA + 3-Oxodecanoyl-CoA (R03778, EC 2.3.1.16). Catalysed by acetyl-CoA acyltransferase 2: 125648424; acetyl-CoA acyltransferase: 125668231; acetyl-CoA acyltransferase 1: 125665909.
(17) Octanoyl-CoA => trans-Oct-2-enoyl-CoA. Octanoyl-CoA + FAD <=> trans-Oct-2-enoyl-CoA + FADH2 (R03777, EC 1.3.3.6, 1.3.8.7, 1.3.8.8). Catalysed by acyl-CoA oxidase: 125646276, 125654647, 125664956, 125683853, 125683854, 125683855; acyl-CoA dehydrogenase: 125681337; long-chain-acyl-CoA dehydrogenase: 125646285.
(18) trans-Oct-2-enoyl-CoA <=> (S)-3-Hydroxyoctanoyl-CoA. (S)-3-Hydroxyoctanoyl-CoA <=> trans-Oct-2-enoyl-CoA + H2O (R04746, EC 4.2.1.17). Catalysed by enoyl-CoA hydratase: 125668655; enoyl-CoA hydratase / 3-hydroxyacyl-CoA dehydrogenase / 3,2-trans-enoyl-CoA isomerase: 125665228; enoyl-CoA hydratase / long-chain 3-hydroxyacyl-CoA dehydrogenase: 130054403.
(19) (S)-3-Hydroxyoctanoyl-CoA <=> 3-Oxooctanoyl-CoA. (S)-3-Hydroxyoctanoyl-CoA + NAD+ <=> 3-Oxooctanoyl-CoA + NADH + H+ (R04745, EC 1.1.1.211, 1.1.1.35). Catalysed by 3-hydroxyacyl-CoA dehydrogenase: 125670316; enoyl-CoA hydratase / 3-hydroxyacyl-CoA dehydrogenase / 3,2-trans-enoyl-CoA isomerase: 125665228; enoyl-CoA hydratase / long-chain 3-hydroxyacyl-CoA dehydrogenase: 130054403.
(20) 3-Oxooctanoyl-CoA <=> Hexanoyl-CoA + Acetyl-CoA. Hexanoyl-CoA + Acetyl-CoA <=> CoA + 3-Oxooctanoyl-CoA (R04747, EC 2.3.1.16). Catalysed by acetyl-CoA acyltransferase 2: 125648424; acetyl-CoA acyltransferase: 125668231; acetyl-CoA acyltransferase 1: 125665909.
(21) Hexanoyl-CoA => trans-Hex-2-enoyl-CoA. Hexanoyl-CoA + FAD <=> trans-Hex-2-enoyl-CoA + FADH2 (R04751, EC 1.3.3.6, 1.3.8.1, 1.3.8.5, 1.3.8.7, 1.3.8.8). Catalysed by acyl-CoA oxidase: 125646276, 125654647, 125664956, 125683853, 125683854, 125683855; butyryl-CoA dehydrogenase: 125664097; acyl-CoA dehydrogenase: 125681337; long-chain-acyl-CoA dehydrogenase: 125646285; short-chain 2-methylacyl-CoA dehydrogenase: 125659030.
(22) trans-Hex-2-enoyl-CoA <=> (S)-Hydroxyhexanoyl-CoA. (S)-Hydroxyhexanoyl-CoA <=> trans-Hex-2-enoyl-CoA + H2O (R04749, EC 4.2.1.17). Catalysed by enoyl-CoA hydratase: 125668655; enoyl-CoA hydratase / 3-hydroxyacyl-CoA dehydrogenase / 3,2-trans-enoyl-CoA isomerase: 125665228; enoyl-CoA hydratase / long-chain 3-hydroxyacyl-CoA dehydrogenase: 130054403.
(23) (S)-Hydroxyhexanoyl-CoA <=> 3-Oxohexanoyl-CoA. (S)-Hydroxyhexanoyl-CoA + NAD+ <=> 3-Oxohexanoyl-CoA + NADH + H+ (R04748, EC 1.1.1.211, 1.1.1.35). Catalysed by 3-hydroxyacyl-CoA dehydrogenase: 125670316; enoyl-CoA hydratase / 3-hydroxyacyl-CoA dehydrogenase / 3,2-trans-enoyl-CoA isomerase: 125665228; enoyl-CoA hydratase / long-chain 3-hydroxyacyl-CoA dehydrogenase: 130054403.
(24) 3-Oxohexanoyl-CoA <=> Butanoyl-CoA + Acetyl-CoA. Acetyl-CoA + Butanoyl-CoA <=> CoA + 3-Oxohexanoyl-CoA (R01177, EC 2.3.1.16, 2.3.1.9). Catalysed by acetyl-CoA C-acetyltransferase: 125673615, 125675776; acetyl-CoA acyltransferase 2: 125648424; acetyl-CoA acyltransferase: 125668231; acetyl-CoA acyltransferase 1: 125665909.
(25) Butanoyl-CoA => Crotonoyl-CoA. Butanoyl-CoA + FAD <=> FADH2 + Crotonoyl-CoA (R01175, EC 1.3.3.6, 1.3.8.1, 1.3.8.7). Catalysed by acyl-CoA oxidase: 125646276, 125654647, 125664956, 125683853, 125683854, 125683855; butyryl-CoA dehydrogenase: 125664097; acyl-CoA dehydrogenase: 125681337; short-chain 2-methylacyl-CoA dehydrogenase: 125659030.
(26) Crotonoyl-CoA <=> (S)-3-Hydroxybutanoyl-CoA. (S)-3-Hydroxybutanoyl-CoA <=> Crotonoyl-CoA + H2O (R03026, EC 4.2.1.17). Catalysed by enoyl-CoA hydratase: 125668655; enoyl-CoA hydratase / 3-hydroxyacyl-CoA dehydrogenase / 3,2-trans-enoyl-CoA isomerase: 125665228; enoyl-CoA hydratase / long-chain 3-hydroxyacyl-CoA dehydrogenase: 130054403.
(27) (S)-3-Hydroxybutanoyl-CoA <=> Acetoacetyl-CoA. (S)-3-Hydroxybutanoyl-CoA + NAD+ <=> Acetoacetyl-CoA + NADH + H+ (R01975, EC 1.1.1.35). Catalysed by 3-hydroxyacyl-CoA dehydrogenase: 125670316; enoyl-CoA hydratase / 3-hydroxyacyl-CoA dehydrogenase / 3,2-trans-enoyl-CoA isomerase: 125665228.
(28) Acetoacetyl-CoA <=> Acetyl-CoA. 2 Acetyl-CoA <=> CoA + Acetoacetyl-CoA (R00238, EC 2.3.1.16, 2.3.1.9). Catalysed by acetyl-CoA C-acetyltransferase: 125673615, 125675776; acetyl-CoA acyltransferase 2: 125648424; acetyl-CoA acyltransferase: 125668231; acetyl-CoA acyltransferase 1: 125665909.

Further reactions:
  Hexadecanoic acid <=> Palmitoyl-CoA. ATP + Hexadecanoic acid + CoA <=> AMP + Palmitoyl-CoA + Diphosphate (R01280, EC 6.2.1.3). Catalysed by long-chain-fatty-acid---CoA ligase: 125667825, 125668212, 125668549.
  L-Palmitoylcarnitine => Palmitoyl-CoA. Palmitoyl-CoA + L-Carnitine <=> CoA + L-Palmitoylcarnitine (R01923, EC 2.3.1.21). Catalysed by carnitine O-palmitoyltransferase 1, liver isoform: 125649343, 125661658, 125677729; carnitine O-palmitoyltransferase 2: 125654978, 125654985.
  Glutaryl-CoA => Crotonoyl-CoA. Glutaryl-CoA + FAD <=> FADH2 + Crotonoyl-CoA + CO2 (R02487, EC 1.3.8.6). Catalysed by glutaryl-CoA dehydrogenase: 125670276.
  cis,cis-3,6-Dodecadienoyl-CoA <=> trans,cis-Lauro-2,6-dienoyl-CoA (R04756, EC 5.3.3.8). Catalysed by enoyl-CoA hydratase / 3-hydroxyacyl-CoA dehydrogenase / 3,2-trans-enoyl-CoA isomerase: 125665228; Delta3-Delta2-enoyl-CoA isomerase: 125668117, 125668118; Delta3-Delta2-enoyl-CoA isomerase: 125666186.
  Primary alcohol <=> Aldehyde. Primary alcohol + NAD+ <=> Aldehyde + NADH + H+ (R00623, EC 1.1.1.1). Catalysed by S-(hydroxymethyl)glutathione dehydrogenase / alcohol dehydrogenase: 125668510, 125668511.
  Aldehyde <=> Fatty acid. Aldehyde + NAD+ + H2O <=> Fatty acid + NADH + H+ (R00631, EC 1.2.1.3). Catalysed by aldehyde dehydrogenase (NAD+): 125650221, 125675612; aldehyde dehydrogenase family 9 member A1: 130050972; aldehyde dehydrogenase family 7 member A1: 125650949.
  Fatty acid => omega-Hydroxy fatty acid. Fatty acid + Oxygen + [Reduced NADPH---hemoprotein reductase] <=> omega-Hydroxy fatty acid + [Oxidized NADPH---hemoprotein reductase] + H2O (R01348, EC 1.14.14.80). Catalysed by long-chain fatty acid omega-monooxygenase: 125683403.

Modules complete in this genome:
  beta-Oxidation, acyl-CoA synthesis (M00086)
  beta-Oxidation (M00087)
